EMBL GEMs Microterricola viridarii ERGS5 02: Tyrosine, Tryptophan, and Phenylalanine Metabolism
Organism: Microterricola viridarii ERGS5 02
17 reactions and 20 genes.
The model file names no subsystems; reactions are grouped by the subsystem or pathway that their identifiers have in BiGG, VMH, KEGG or MetaCyc, so a group may be only a fragment of its pathway.

- D-Erythrose 4-phosphate + H2O + Phosphoenolpyruvate => 2-Dehydro-3-deoxy-D-arabino-heptonate 7-phosphate + Phosphate in the cytosol. 3-deoxy-D-arabino-heptulosonate 7-phosphate synthetase (EC 2.5.1.54), encoded by WP_067227445.1.
- 2-Dehydro-3-deoxy-D-arabino-heptonate 7-phosphate => 3-Dehydroquinate + Phosphate in the cytosol. 3-dehydroquinate synthase (EC 4.2.3.4), encoded by WP_067227039.1.
- 3-Dehydroquinate => 3-Dehydroshikimate + H2O in the cytosol. 3-dehydroquinate dehydratase, irreversible (EC 4.2.1.10), encoded by WP_067227041.1.
- 3-Dehydroshikimate + H+ + NADPH <=> NADP+ + Shikimate in the cytosol. Shikimate dehydrogenase (EC 1.1.1.282), encoded by WP_067225367.1 or WP_067227037.1.
- ATP + Shikimate => ADP + H+ + Shikimate 5-phosphate in the cytosol. Shikimate kinase (EC 2.7.1.71), encoded by WP_067232191.1.
- Phosphoenolpyruvate + Shikimate 5-phosphate <=> 5-O-(1-Carboxyvinyl)-3-phosphoshikimate + Phosphate in the cytosol. 3-phosphoshikimate 1-carboxyvinyltransferase (EC 2.5.1.19), encoded by WP_067226220.1.
- 5-O-(1-Carboxyvinyl)-3-phosphoshikimate => Chorismate + Phosphate in the cytosol. Chorismate synthase (EC 4.2.3.5), encoded by WP_067227038.1.
- Chorismate + L-Glutamine => Anthranilate + L-Glutamate + H+ + Pyruvate in the cytosol. Anthranilate synthase (EC 4.1.3.27), encoded by WP_067226822.1 or WP_067227063.1.
- Anthranilate + 5-Phospho-alpha-D-ribose 1-diphosphate => Diphosphate + N-(5-Phospho-D-ribosyl)anthranilate in the cytosol. Anthranilate phosphoribosyltransferase (EC 2.4.2.18), encoded by WP_067227226.1.
- N-(5-Phospho-D-ribosyl)anthranilate => 1-(2-Carboxyphenylamino)-1-deoxy-D-ribulose 5-phosphate in the cytosol. Phosphoribosylanthranilate isomerase (irreversible) (EC 5.3.1.24), encoded by WP_067227971.1 or WP_067231021.1.
- 1-(2-Carboxyphenylamino)-1-deoxy-D-ribulose 5-phosphate + H+ => C'-(3-Indolyl)-glycerol 3-phosphate + CO2 + H2O in the cytosol. Indole-3-glycerol-phosphate synthase (EC 4.1.1.48), encoded by WP_067227066.1 or WP_067231021.1.
- C'-(3-Indolyl)-glycerol 3-phosphate + L-Serine => Glyceraldehyde 3-phosphate + H2O + L-Tryptophan in the cytosol. Tryptophan synthase (indoleglycerol phosphate) (EC 4.2.1.20), no gene assigned.
- 2-Oxoglutarate + L-Phenylalanine <=> L-Glutamate + Phenylpyruvate in the cytosol. Phenylalanine transaminase (EC 2.6.1.9), encoded by WP_067230590.1 or WP_067232763.1 or WP_082717100.1.
- 2-Oxoglutarate + L-Tyrosine <=> 3-(4-Hydroxyphenyl)pyruvate + L-Glutamate in the cytosol. Tyrosine transaminase (EC 2.6.1.1, 2.6.1.5, 2.6.1.57), encoded by WP_067232763.1 or WP_082717100.1.
- Chorismate => Prephenate in the cytosol. Chorismate mutase (EC 5.4.99.5), encoded by WP_067231512.1.
- NAD+ + Prephenate => 3-(4-Hydroxyphenyl)pyruvate + CO2 + NADH in the cytosol. Prephenate dehydrogenase (EC 1.3.1.12), encoded by WP_067227914.1 or WP_067231512.1.
- H+ + Prephenate => CO2 + H2O + Phenylpyruvate in the cytosol. Prephenate dehydratase (EC 4.2.1.91), encoded by WP_067230198.1.